1577792.3 (emmamglass/ProbioticsAndWomensHealth): genome-scale metabolic model of Terrisporobacter othiniensis
File 1577792.3.sbml in the GitHub repository emmamglass/ProbioticsAndWomensHealth.

The model has 1137 reactions, 1202 metabolites and 1147 genes. Metabolites by compartment: cytosol 1152, extracellular 50.
The model file names no subsystems; reactions are grouped by the subsystem or pathway that their identifiers have in BiGG, VMH, KEGG or MetaCyc, so a group may be only a fragment of its pathway.

Subsystems (reactions, genes):
- Reactions with no subsystem: 105, 170
- Purine metabolism: 79, 119
- Pyrimidine metabolism: 65, 69
- Exchange and demand reactions: 51, 0
- Porphyrin and chlorophyll metabolism: 43, 50
- Transport: 42, 0
- Fatty acid biosynthesis: 36, 19
- Arginine and proline metabolism: 31, 53
- Glycolysis / Gluconeogenesis: 31, 54
- Cysteine and methionine metabolism: 28, 38
- Glycine, serine and threonine metabolism: 25, 38
- Glycerophospholipid metabolism: 21, 31
- Galactose metabolism: 21, 28
- Alanine, aspartate and glutamate metabolism: 20, 33
- Valine, leucine and isoleucine biosynthesis: 17, 10
- Pentose phosphate pathway: 17, 32
- One carbon pool by folate: 17, 17
- Nicotinate and nicotinamide metabolism: 16, 20
- Ubiquinone and other terpenoid-quinone biosynthesis: 15, 18
- Histidine metabolism: 15, 23
- Lysine biosynthesis: 14, 37
- Phenylalanine, tyrosine and tryptophan biosynthesis: 14, 23
- Pantothenate and CoA biosynthesis: 14, 13
- Amino sugar and nucleotide sugar metabolism: 14, 22
- Folate biosynthesis: 13, 19
- Terpenoid backbone biosynthesis: 13, 12
- Starch and sucrose metabolism: 11, 18
- Methane metabolism: 11, 26
- Fructose and mannose metabolism: 11, 17
- Propanoate metabolism: 10, 15
- Glycerolipid metabolism: 10, 19
- Riboflavin metabolism: 10, 15
- Drug metabolism - other enzymes: 10, 15
- Thiamine metabolism: 10, 12
- Pyruvate metabolism: 9, 28
- Pentose and glucuronate interconversions: 9, 9
- Tryptophan metabolism: 9, 10
- Valine, leucine and isoleucine degradation: 9, 4
- Chloroalkane and chloroalkene degradation: 8, 7
- Phenylalanine metabolism: 8, 28
- Selenocompound metabolism: 8, 26
- Glutathione metabolism: 8, 13
- Peptidoglycan biosynthesis: 8, 9
- Naphthalene degradation: 8, 3
- Glyoxylate and dicarboxylate metabolism: 7, 31
- Vitamin B6 metabolism: 7, 6
- Biotin metabolism: 7, 7
- Nitrogen metabolism: 6, 25
- Butanoate metabolism: 6, 12
- Citrate cycle (TCA cycle): 6, 7
- Glucosinolate biosynthesis: 6, 1
- Sulfur metabolism: 5, 9
- Aminobenzoate degradation: 5, 8
- Lysine degradation: 5, 6
- Cyanoamino acid metabolism: 5, 8
- D-Arginine and D-ornithine metabolism: 4, 5
- Ether lipid metabolism: 4, 5
- Sphingolipid metabolism: 4, 7
- Fatty Acid Degradation: 4, 7
- D-Glutamine and D-glutamate metabolism: 4, 5
- Polycyclic aromatic hydrocarbon degradation: 4, 1
- Ethylbenzene degradation: 4, 1
- C5-Branched dibasic acid metabolism: 4, 4
- Primary bile acid biosynthesis: 4, 1
- phytyl diphosphate biosynthesis: 3, 1
- Benzoate degradation: 3, 3
- beta-Alanine metabolism: 3, 3
- Ascorbate and aldarate metabolism: 3, 8
- Taurine and hypotaurine metabolism: 3, 8
- Tyrosine metabolism: 3, 3
- Streptomycin biosynthesis: 2, 7
- Butirosin and neomycin biosynthesis: 2, 5
- Arachidonic acid metabolism: 2, 2
- Limonene and pinene degradation: 2, 4
- Phenylpropanoid biosynthesis: 2, 4
- Fatty acid elongation: 2, 6
- molybdenum cofactor biosynthesis: 2, 12
- Lipoic acid metabolism: 2, 2
- D-Alanine metabolism: 2, 5
- Aminoacyl-tRNA biosynthesis: 2, 4
- Xylene degradation: 2, 3
- Carbon fixation in photosynthetic organisms: 2, 5
- Lipopolysaccharide biosynthesis: 2, 2
- Styrene degradation: 2, 3
- archaetidylserine and archaetidylethanolamine biosynthesis: 2, 0
- Penicillin and cephalosporin biosynthesis: 1, 1
- Caprolactam degradation: 1, 3
- pyruvate fermentation to acetate and lactate I: 1, 6
- superpathway of cytosolic glycolysis (plants), pyruvate dehydrogenase and TCA cycle: 1, 4
- trehalose degradation I (low osmolarity): 1, 1
- citrate lyase activation: 1, 2
- Biosynthesis of 12-, 14- and 16-membered macrolides: 1, 1
- S-methyl-5'-thioadenosine degradation III: 1, 3
- Biosynthesis of unsaturated fatty acids: 1, 5
- fatty acid beta-oxidation II (peroxisome): 1, 3
- lactose degradation II: 1, 4
- cyanate degradation: 1, 2
- Biosynthesis of vancomycin group antibiotics: 1, 1
- Nitrotoluene degradation: 1, 1
- Biosynthesis of ansamycins: 1, 3
- Glycosphingolipid biosynthesis - ganglio series: 1, 1
- Phosphonate and phosphinate metabolism: 1, 2
- Inositol phosphate metabolism: 1, 3
- superpathway of seleno-compound metabolism: 1, 2
- Puromycin biosynthesis: 1, 1
- Flavone and flavonol biosynthesis: 1, 1
- glycerol degradation V: 1, 2
- Steroid hormone biosynthesis: 1, 1
- Steroid degradation: 1, 1
- Chlorocyclohexane and chlorobenzene degradation: 1, 1
- enterobacterial common antigen biosynthesis: 1, 1
- Carbon fixation pathways in prokaryotes: 1, 1
- N-Glycan biosynthesis: 1, 1
- ribose phosphorylation: 1, 1
- Carotenoid biosynthesis: 1, 1
- base-degraded thiamine salvage: 1, 1
- Monoterpenoid biosynthesis: 1, 0
- poly(ribitol phosphate) wall teichoic acid biosynthesis I (B. subtilis): 1, 0
- Synthesis and degradation of ketone bodies: 1, 0
- rubber biosynthesis: 1, 0
- mevalonate pathway II (archaea): 1, 0
- 4-aminophenol degradation: 1, 0
- Bisphenol degradation: 1, 0
- nitrate reduction I (denitrification): 1, 0
- L-methionine biosynthesis IV (archaea): 1, 0
- nitrite-dependent anaerobic methane oxidation: 1, 0
- iron reduction and absorption: 1, 0
- L-lysine biosynthesis I: 1, 0
- C4 photosynthetic carbon assimilation cycle, NAD-ME type: 1, 0

Biomass reaction Biomass Reaction: 0.4 Protein biosynthesis + 0.15 RNA transcription + 0.05 DNA replication + 0.05 Lipid + 0.2 Cell Wall polymer + 0.2 Cofactor Pool + 20 H2O + 20 ATP => Biomass + 20 ADP + 20 Phosphate